Organism: Asparagus officinalis
Source: MapMan bin assignment (PLAZA 5.0)

Adenine phosphoribosyltransferase (4):
evm.TU.AsparagusV1_07.3034.V1.1, evm.TU.AsparagusV1_08.1568.V1.1, evm.TU.AsparagusV1_10.14.V1.1, evm.TU.AsparagusV1_04.3542.V1.1

Hypoxanthine/guanine phosphoribosyltransferase (1):
evm.TU.AsparagusV1_01.2247.V1.1

Adenosine kinase (1):
evm.TU.AsparagusV1_04.67.V1.1

MapMan bin: Nucleotide metabolism > purines > salvage pathway
Identifier: 6.1.3
Parent bin: Nucleotide metabolism > purines
Child terms with annotated genes: Nucleotide metabolism > purines > salvage pathway > adenine phosphoribosyltransferase (4); Nucleotide metabolism > purines > salvage pathway > hypoxanthine/guanine phosphoribosyltransferase (1); Nucleotide metabolism > purines > salvage pathway > adenosine kinase (1)
